A KEGG organism pathway
Organism: Azospirillum doebereinerae (Prokaryotes > Bacteria > Alphaproteobacteria > Azospirillum)
The steps and any description are KEGG's general ones. This genome's genes are matched to them by orthology.

Genes
* ACIU1J_04435: type III PLP-dependent enzyme [K01581; EC 4.1.1.17]
* ACIU1J_08690: type III PLP-dependent enzyme [K01581; EC 4.1.1.17]
* petA (ACIU1J_28030): (GenBank) ubiquinol-cytochrome c reductase iron-sulfur subunit [K00411; EC 7.1.1.8]

This pathway is Efferocytosis - Azospirillum doebereinerae.
KEGG pathway adj04148
Class: Cellular Processes > Transport and catabolism
